Organism: Phenylobacterium hankyongense. Proteins placed by automatic annotation (unreviewed entries).

Member: cytochrome-c oxidase (EC 7.1.1.9). Genes: ctaD (DJ021_09605, A0A328B0R8)
  4 Fe(II)-[cytochrome c] + O2 + 8 H(+)(in) = 4 Fe(III)-[cytochrome c] + 2 H2O + 4 H(+)(out) [RHEA:11436]

Pathway: oxidative phosphorylation (energy metabolism) in Phenylobacterium hankyongense.
